Organism: Actibacterium lipolyticum. Proteins placed by automatic annotation (unreviewed entries).

Sub-pathway: alpha-ribazole from 5,6-dimethylbenzimidazole
Step 1 of 2: nicotinate-nucleotide--dimethylbenzimidazole phosphoribosyltransferase (EC 2.4.2.21). Genes: cobU (COL8621_01538, A0A238JW56)
  5,6-dimethylbenzimidazole + nicotinate beta-D-ribonucleotide = alpha-ribazole 5'-phosphate + nicotinate + H(+) [RHEA:11196]

Pathway: alpha-ribazole biosynthesis (nucleoside biosynthesis) in Actibacterium lipolyticum.
